One subsystem of Gut microbiome atlas model msp_0675, a genome-scale metabolic model of Sutterella sp. CAG:521 (metagenomic species pangenome msp_0675): 3 reactions.
The model file names no subsystems; reactions are grouped by the subsystem or pathway that their identifiers have in BiGG, VMH, KEGG or MetaCyc, so a group may be only a fragment of its pathway.

1. Acetyl-CoA:orthophosphate acetyltransferase, EC 2.3.1.8
   Phosphate + Acetyl-CoA + H+ <=> CoA + Acetylphosphate  (cytosol)

2. rxn01758
   H2O + NAD + 3-Sulfinoalanine => NADH + H+ + L-Cysteate  (cytosol)

3. (5-Glutamyl)-peptide:amino-acid 5-glutamyltransferase, EC 2.3.2.2
   H+ + Taurine + (5-L-Glutamyl)-peptide <=> 5-Glutamyl-taurine + Peptide  (cytosol)

Subsystem: Taurine and hypotaurine metabolism